Organism: Rattus norvegicus (translated from human by orthology)

Regulation collected from pathway and interaction resources:
1. Foxp3 regulates transcription of [this gene product] [HTRIdb; PMID 20554955]

Target: A6HL02
Identifier: A6HL02